L-isoleucine biosynthesis in Desulfosporosinus meridiei DSM 13257

Class: Amino-acid biosynthesis. Proteins placed by automatic annotation (unreviewed entries).

Sub-pathway: 2-oxobutanoate from L-threonine
Step 1 of 1: threonine ammonia-lyase (EC 4.3.1.19). Genes: Desmer_0671 (J7IR96)
  L-threonine = 2-oxobutanoate + NH4(+) [RHEA:22108]

Sub-pathway: 2-oxobutanoate from pyruvate
Step 1 of 3: (R)-citramalate synthase (EC 2.3.3.21). Genes: Desmer_4199 (J7IW01)
  pyruvate + acetyl-CoA + H2O = (3R)-citramalate + CoA + H(+) [RHEA:19045]

Sub-pathway: L-isoleucine from 2-oxobutanoate
Step 1 of 4: acetolactate synthase (EC 2.2.1.6). Genes: Desmer_3133 (J7ITI0), Desmer_3333 (J7IU05), Desmer_2797 (J7IX17), Desmer_3132 (J7IY01), Desmer_2796 (J7J048), Desmer_3334 (J7J2K3)
  2 pyruvate + H(+) = (2S)-2-acetolactate + CO2 [RHEA:25249]
Step 2 of 4: ketol-acid reductoisomerase (NADP(+)) (EC 1.1.1.86); ketol-acid reductoisomerase [NAD(P)(+)] (EC 1.1.1.383). Genes: ilvC (Desmer_2795, J7IS52)
  (2R)-2,3-dihydroxy-3-methylbutanoate + NADP(+) = (2S)-2-acetolactate + NADPH + H(+) [RHEA:22068]
  (2R,3R)-2,3-dihydroxy-3-methylpentanoate + NADP(+) = (S)-2-ethyl-2-hydroxy-3-oxobutanoate + NADPH + H(+) [RHEA:13493]
Step 3 of 4: dihydroxy-acid dehydratase (EC 4.2.1.9). Genes: ilvD (Desmer_2809, J7J181)
  (2R)-2,3-dihydroxy-3-methylbutanoate = 3-methyl-2-oxobutanoate + H2O [RHEA:24809]
  (2R,3R)-2,3-dihydroxy-3-methylpentanoate = (S)-3-methyl-2-oxopentanoate + H2O [RHEA:27694]
Step 4 of 4: branched-chain-amino-acid transaminase (EC 2.6.1.42). Genes: Desmer_1477 (J7IPD5)
  L-isoleucine + 2-oxoglutarate = (S)-3-methyl-2-oxopentanoate + L-glutamate [RHEA:24801]
  L-leucine + 2-oxoglutarate = 4-methyl-2-oxopentanoate + L-glutamate [RHEA:18321]
  L-valine + 2-oxoglutarate = 3-methyl-2-oxobutanoate + L-glutamate [RHEA:24813]
Step 4 of 4: branched-chain-amino-acid transaminase (EC 2.6.1.42). Genes: ilvE (Desmer_2798, J7ISQ4)
  L-valine + 2-oxoglutarate = 3-methyl-2-oxobutanoate + L-glutamate [RHEA:24813]
  L-isoleucine + 2-oxoglutarate = (S)-3-methyl-2-oxopentanoate + L-glutamate [RHEA:24801]
  L-leucine + 2-oxoglutarate = 4-methyl-2-oxopentanoate + L-glutamate [RHEA:18321]
